A KEGG organism pathway
Organism: Bacillus mycoides WSBC 10204 (Prokaryotes > Bacteria > Bacilli > Bacillus)
Derived from the reference map by orthology, which does not show that the pathway is active here.

Reactions
- L-Aspartate => L-Asparagine. ATP + L-Aspartate + Ammonia <=> AMP + Diphosphate + L-Asparagine (R00483, EC 6.3.1.1). Catalysed by aspartate--ammonia ligase: asnA (bwei_3217).
- L-Asparagine => L-Aspartate. L-Asparagine + H2O <=> L-Aspartate + Ammonia (R00485, EC 3.5.1.1). Catalysed by L-asparaginase: ansA (bwei_3498).
- Dhurrin => (S)-4-Hydroxymandelonitrile. Dhurrin + H2O <=> (S)-4-Hydroxymandelonitrile + beta-D-Glucose (R10035, EC 3.2.1.21). Catalysed by beta-glucosidase: bglB (bwei_2036).
- Glycine <=> L-Serine. 5,10-Methylenetetrahydrofolate + Glycine + H2O <=> Tetrahydrofolate + L-Serine (R00945, EC 2.1.2.1). Catalysed by glycine hydroxymethyltransferase: glyA (bwei_4463).
- Prunasin => Mandelonitrile. Prunasin + H2O <=> Mandelonitrile + D-Glucose (R02558, EC 3.2.1.21). Catalysed by beta-glucosidase: bglB.
- Amygdalin => Prunasin. Prunasin + D-Glucose <=> Amygdalin + H2O (R02985, EC 3.2.1.21). Catalysed by beta-glucosidase: bglB.
- Lotaustralin => (2R)-2-Hydroxy-2-methylbutanenitrile. Lotaustralin + H2O <=> (2R)-2-Hydroxy-2-methylbutanenitrile + beta-D-Glucose (R10039, EC 3.2.1.21). Catalysed by beta-glucosidase: bglB.
- Linamarin => Acetone cyanohydrin. Linamarin + H2O <=> Acetone cyanohydrin + beta-D-Glucose (R10040, EC 3.2.1.21). Catalysed by beta-glucosidase: bglB.

This pathway is Cyanoamino acid metabolism - Bacillus mycoides WSBC 10204.
KEGG pathway bww00460
Class: Metabolism > Metabolism of other amino acids
